Organism: Pseudomonas cavernae. Proteins placed by automatic annotation (unreviewed entries).

Sub-pathway: phenylpyruvate from prephenate
Step 1 of 1: prephenate dehydratase (EC 4.2.1.51); chorismate mutase (EC 5.4.99.5). Genes: D3880_14870 (A0A385Z7F2)
  prephenate + H(+) = 3-phenylpyruvate + CO2 + H2O [RHEA:21648]
  chorismate = prephenate [RHEA:13897]

Pathway: L-phenylalanine biosynthesis (amino-acid biosynthesis) in Pseudomonas cavernae.
